Valine, leucine, and isoleucine metabolism in Aeromonas bestiarum
Subsystem of Aeromonas_bestiarum_S12_bc12_testmultiplegenomes (TheMEMOLab/SalmonMicrobialGenomeAtlas_SMGA), a genome-scale metabolic model of Aeromonas bestiarum. It holds 32 reactions and 31 genes.

- (R)-2,3-Dihydroxy-3-methylpentanoate + NADP+ <-> (R)-3-Hydroxy-3-methyl-2-oxopentanoate + H+ + NADPH in the cytosol. (R)-2,3-Dihydroxy-3-methylpentanoate:NADP+ oxidoreductase, encoded by Aeromonas_bestiarum_S12_bc12__testmultiplegenomes.RAST.CDS.4351.
- 2-methylbutanoyl-CoA(4-) + FAD <-> 2-methylcrotonoyl-CoA(4-) + FADH2 in the cytosol. (S)-2-methylbutanoyl-coa[c]:acceptor 2,3-oxidoreductase, encoded by Aeromonas_bestiarum_S12_bc12__testmultiplegenomes.RAST.CDS.2337.
- (S)-3-Hydroxyisobutyryl-CoA + H2O -> 3-hydroxy-2-methylpropanoate + CoA + H+ in the cytosol. 3-hydroxyisobutyryl-CoA hydrolase (EC 3.1.2.4), encoded by Aeromonas_bestiarum_S12_bc12__testmultiplegenomes.RAST.CDS.2335.
- 3-hydroxy-2-methylpropanoate + NAD+ -> 2-methyl-3-oxopropanoate + H+ + NADH in the cytosol. 3 hydroxyisobutyrate dehydrogenase, encoded by (Aeromonas_bestiarum_S12_bc12__testmultiplegenomes.RAST.CDS.2254 or Aeromonas_bestiarum_S12_bc12__testmultiplegenomes.RAST.CDS.4536) or Aeromonas_bestiarum_S12_bc12__testmultiplegenomes.RAST.CDS.2334.
- 2-methyl-3-oxopropanoate + CoA + NAD+ -> CO2 + NADH + Propanoyl-CoA in the cytosol. methylmalonate-semialdehyde dehydrogenase (EC 1.2.1.27), encoded by Aeromonas_bestiarum_S12_bc12__testmultiplegenomes.RAST.CDS.2338.
- FAD + Isovaleryl-CoA <-> 3-methylbut-2-enoyl-CoA(4-) + FADH2 in the cytosol. 3-Methylbutanoyl-CoA:(acceptor) 2,3-oxidoreductase, encoded by Aeromonas_bestiarum_S12_bc12__testmultiplegenomes.RAST.CDS.2339.
- 3-methylbut-2-enoyl-CoA(4-) + ATP + Bicarbonate <-> trans-3-methylglutaconyl-CoA(5-) + ADP + H+ + phosphate in the cytosol. Methylcrotonyl-CoA carboxylase, encoded by Aeromonas_bestiarum_S12_bc12__testmultiplegenomes.RAST.CDS.2343 or Aeromonas_bestiarum_S12_bc12__testmultiplegenomes.RAST.CDS.2340.
- Hydroxymethylglutaryl-CoA <-> trans-3-methylglutaconyl-CoA(5-) + H2O in the cytosol. (S)-3-Hydroxy-3-methylglutaryl-CoA hydro-lyase, encoded by Aeromonas_bestiarum_S12_bc12__testmultiplegenomes.RAST.CDS.2341.
- (R)-2,3-Dihydroxy-3-methylbutanoate -> 3-methyl-2-oxobutanoate + H2O in the cytosol. dihydroxy-acid dehydratase (2,3-dihydroxy-3-methylbutanoate) (EC 4.2.1.9), encoded by Aeromonas_bestiarum_S12_bc12__testmultiplegenomes.RAST.CDS.41.
- 3-methyl-2-oxobutanoate + H+ + Thiamine diphosphate -> 2-Methyl-1-hydroxypropyl-TPP + CO2 in the cytosol. Branched-chain alpha-keto acid dehydrogenase, E1 component, beta subunit (EC 1.2.4.4), encoded by Aeromonas_bestiarum_S12_bc12__testmultiplegenomes.RAST.CDS.1387 and Aeromonas_bestiarum_S12_bc12__testmultiplegenomes.RAST.CDS.1389.
- 2-Methyl-1-hydroxypropyl-TPP + lipoamide <-> S-(2-Methylpropanoyl)-dihydrolipoamide + Thiamine diphosphate in the cytosol. LPAMMPT, encoded by Aeromonas_bestiarum_S12_bc12__testmultiplegenomes.RAST.CDS.1389 and Aeromonas_bestiarum_S12_bc12__testmultiplegenomes.RAST.CDS.1387.
- dihydrolipoamide + isobutyryl-CoA(4-) <-> S-(2-Methylpropanoyl)-dihydrolipoamide + CoA in the cytosol. 2-methylpropanoyl-coa[c]:enzyme N6-(dihydrolipoyl)lysine, encoded by Aeromonas_bestiarum_S12_bc12__testmultiplegenomes.RAST.CDS.1390.
- 3-methyl-2-oxopentanoate + H+ + Thiamine diphosphate -> 2-Methyl-1-hydroxybutyl-TPP + CO2 in the cytosol. 3 methyl 2 oxopentanoate decarboxylase, encoded by Aeromonas_bestiarum_S12_bc12__testmultiplegenomes.RAST.CDS.1387 and Aeromonas_bestiarum_S12_bc12__testmultiplegenomes.RAST.CDS.1389.
- 4-methyl-2-oxopentanoate + H+ + Thiamine diphosphate -> 3-Methyl-1-hydroxybutyl-TPP + CO2 in the cytosol. 4-methyl-2-oxopentanoate decarboxylase, encoded by Aeromonas_bestiarum_S12_bc12__testmultiplegenomes.RAST.CDS.1387 and Aeromonas_bestiarum_S12_bc12__testmultiplegenomes.RAST.CDS.1389.
- 2-Oxobutanoate + Hydroxy ethyl Thiamin diphosphate <-> (S)-2-Aceto-2-hydroxybutanoate + Thiamine diphosphate in the cytosol. (S)-2-Aceto-2-hydroxybutanoate pyruvate-lyase (carboxylating), encoded by (Aeromonas_bestiarum_S12_bc12__testmultiplegenomes.RAST.CDS.38 or Aeromonas_bestiarum_S12_bc12__testmultiplegenomes.RAST.CDS.3575) and (Aeromonas_bestiarum_S12_bc12__testmultiplegenomes.RAST.CDS.39 or Aeromonas_bestiarum_S12_bc12__testmultiplegenomes.RAST.CDS.3573).
- H+ + Pyruvate + Thiamine diphosphate -> CO2 + Hydroxy ethyl Thiamin diphosphate in the cytosol. pyruvatethiamin diphosphate acetaldehydetransferase, encoded by Aeromonas_bestiarum_S12_bc12__testmultiplegenomes.RAST.CDS.3291 or ((Aeromonas_bestiarum_S12_bc12__testmultiplegenomes.RAST.CDS.39 or Aeromonas_bestiarum_S12_bc12__testmultiplegenomes.RAST.CDS.3573) and (Aeromonas_bestiarum_S12_bc12__testmultiplegenomes.RAST.CDS.3575 or Aeromonas_bestiarum_S12_bc12__testmultiplegenomes.RAST.CDS.38)) or Aeromonas_bestiarum_S12_bc12__testmultiplegenomes.RAST.CDS.391.
- S-Acetyldihydrolipoamide + Thiamine diphosphate -> Hydroxy ethyl Thiamin diphosphate + lipoamide in the cytosol. Lipoamide synthase, encoded by Aeromonas_bestiarum_S12_bc12__testmultiplegenomes.RAST.CDS.391.
- 3-Carboxy-3-hydroxy-4-methylpentanoate + CoA + H+ <-> 3-methyl-2-oxobutanoate + Acetyl-CoA + H2O in the cytosol. 3-methyl-2-oxobutanoate synthase, encoded by Aeromonas_bestiarum_S12_bc12__testmultiplegenomes.RAST.CDS.1595 or Aeromonas_bestiarum_S12_bc12__testmultiplegenomes.RAST.CDS.3581.
- 2-Oxoglutarate + L-valine <-> 3-methyl-2-oxobutanoate + L-glutamate in the cytosol. Valine Transaminase (EC 2.6.1.42, 2.6.1.6), encoded by Aeromonas_bestiarum_S12_bc12__testmultiplegenomes.RAST.CDS.40.
- Pyruvate + L-valine <-> 3-methyl-2-oxobutanoate + L-alanine in the cytosol. Valine-pyruvate aminotransferase, reversible (EC 2.6.1.66), encoded by Aeromonas_bestiarum_S12_bc12__testmultiplegenomes.RAST.CDS.4411.
- 2-Oxoglutarate + L-isoleucine <-> 3-methyl-2-oxopentanoate + L-glutamate in the cytosol. Isoleucine Transaminase (EC 2.6.1.42), encoded by Aeromonas_bestiarum_S12_bc12__testmultiplegenomes.RAST.CDS.40.
- 2-Oxoglutarate + L-leucine <-> 4-methyl-2-oxopentanoate + L-glutamate in the cytosol. Leucine Transaminase (EC 2.6.1.42, 2.6.1.6, 2.6.1.67), encoded by Aeromonas_bestiarum_S12_bc12__testmultiplegenomes.RAST.CDS.40.
- (R)-2,3-Dihydroxy-3-methylpentanoate -> 3-methyl-2-oxopentanoate + H2O in the cytosol. Dihydroxy-acid dehydratase (2,3-dihydroxy-3-methylpentanoate) (EC 4.2.1.9), encoded by Aeromonas_bestiarum_S12_bc12__testmultiplegenomes.RAST.CDS.41.
- FAD + isobutyryl-CoA(4-) <-> 2-Methylprop-2-enoyl-CoA + FADH2 in the cytosol. 2-Methylpropanoyl-coa[c]:(acceptor) 2,3-oxidoreductase, encoded by Aeromonas_bestiarum_S12_bc12__testmultiplegenomes.RAST.CDS.2337.
- D-erythro-3-Methylmalate + NAD+ -> 2-Oxobutanoate + CO2 + NADH in the cytosol. (2R,3S)-3-methylmalate:NAD+ oxidoreductase, encoded by Aeromonas_bestiarum_S12_bc12__testmultiplegenomes.RAST.CDS.3582.
- 3-Carboxy-2-hydroxy-4-methylpentanoate + NAD+ <-> 3-Carboxy-4-methyl-2-oxopentanoate + H+ + NADH in the cytosol. 3-isopropylmalate dehydrogenase (EC 1.1.1.85), encoded by Aeromonas_bestiarum_S12_bc12__testmultiplegenomes.RAST.CDS.3582.
- 3-Carboxy-2-hydroxy-4-methylpentanoate <-> 2-Isopropylmaleate + H2O in the cytosol. 3-isopropylmalate dehydratase (EC 4.2.1.33), encoded by Aeromonas_bestiarum_S12_bc12__testmultiplegenomes.RAST.CDS.3584 or (Aeromonas_bestiarum_S12_bc12__testmultiplegenomes.RAST.CDS.3584 and Aeromonas_bestiarum_S12_bc12__testmultiplegenomes.RAST.CDS.3583) or Aeromonas_bestiarum_S12_bc12__testmultiplegenomes.RAST.CDS.3583.
- 2-Isopropylmaleate + H2O <-> 3-Carboxy-3-hydroxy-4-methylpentanoate in the cytosol. 2-isopropylmalate hydratase (EC 4.2.1.33), encoded by Aeromonas_bestiarum_S12_bc12__testmultiplegenomes.RAST.CDS.3584 or (Aeromonas_bestiarum_S12_bc12__testmultiplegenomes.RAST.CDS.3583 and Aeromonas_bestiarum_S12_bc12__testmultiplegenomes.RAST.CDS.3584) or Aeromonas_bestiarum_S12_bc12__testmultiplegenomes.RAST.CDS.3583.
- (R)-2,3-Dihydroxy-3-methylbutanoate + NADP+ <-> (S)-2-Acetolactate + H+ + NADPH in the cytosol. ketol-acid reductoisomerase (2,3-dihydroxy-3-methylbutanoate) (EC 1.1.1.383, 1.1.1.86), encoded by Aeromonas_bestiarum_S12_bc12__testmultiplegenomes.RAST.CDS.4351.
- (R)-2,3-Dihydroxy-3-methylbutanoate + NADP+ <-> 2-Oxo-3-hydroxyisovalerate + H+ + NADPH in the cytosol. ketol-acid reductoisomerase (2,3-dihydroxy-3-methylbutanoate), encoded by Aeromonas_bestiarum_S12_bc12__testmultiplegenomes.RAST.CDS.4351.
- 2-methylacetoacetyl-CoA(4-) + CoA -> Acetyl-CoA + Propanoyl-CoA in the cytosol. 2-Methylacetyl-CoA thiolase (EC 2.3.1.16, 2.3.1.9), encoded by Aeromonas_bestiarum_S12_bc12__testmultiplegenomes.RAST.CDS.2255 or Aeromonas_bestiarum_S12_bc12__testmultiplegenomes.RAST.CDS.4535 or Aeromonas_bestiarum_S12_bc12__testmultiplegenomes.RAST.CDS.2267.
- CoA + 3-oxopropanoate + NAD+ -> Acetyl-CoA + CO2 + NADH in the cytosol. methylmalonate-semialdehyde dehydrogenase (malonic semialdehyde) (EC 1.2.1, 1.2.1.18, 1.2.1.27), encoded by Aeromonas_bestiarum_S12_bc12__testmultiplegenomes.RAST.CDS.2338.

Genes: Aeromonas_bestiarum_S12_bc12__testmultiplegenomes.RAST.CDS.4351, Aeromonas_bestiarum_S12_bc12__testmultiplegenomes.RAST.CDS.2337, Aeromonas_bestiarum_S12_bc12__testmultiplegenomes.RAST.CDS.2335, Aeromonas_bestiarum_S12_bc12__testmultiplegenomes.RAST.CDS.1387, Aeromonas_bestiarum_S12_bc12__testmultiplegenomes.RAST.CDS.1389, Aeromonas_bestiarum_S12_bc12__testmultiplegenomes.RAST.CDS.1595, Aeromonas_bestiarum_S12_bc12__testmultiplegenomes.RAST.CDS.3581, Aeromonas_bestiarum_S12_bc12__testmultiplegenomes.RAST.CDS.38, Aeromonas_bestiarum_S12_bc12__testmultiplegenomes.RAST.CDS.3575, Aeromonas_bestiarum_S12_bc12__testmultiplegenomes.RAST.CDS.39, Aeromonas_bestiarum_S12_bc12__testmultiplegenomes.RAST.CDS.3573, Aeromonas_bestiarum_S12_bc12__testmultiplegenomes.RAST.CDS.3291, Aeromonas_bestiarum_S12_bc12__testmultiplegenomes.RAST.CDS.391, Aeromonas_bestiarum_S12_bc12__testmultiplegenomes.RAST.CDS.2339, Aeromonas_bestiarum_S12_bc12__testmultiplegenomes.RAST.CDS.41, Aeromonas_bestiarum_S12_bc12__testmultiplegenomes.RAST.CDS.1390, Aeromonas_bestiarum_S12_bc12__testmultiplegenomes.RAST.CDS.2254, Aeromonas_bestiarum_S12_bc12__testmultiplegenomes.RAST.CDS.4536, Aeromonas_bestiarum_S12_bc12__testmultiplegenomes.RAST.CDS.2334, Aeromonas_bestiarum_S12_bc12__testmultiplegenomes.RAST.CDS.40, Aeromonas_bestiarum_S12_bc12__testmultiplegenomes.RAST.CDS.3582, Aeromonas_bestiarum_S12_bc12__testmultiplegenomes.RAST.CDS.3584, Aeromonas_bestiarum_S12_bc12__testmultiplegenomes.RAST.CDS.3583, Aeromonas_bestiarum_S12_bc12__testmultiplegenomes.RAST.CDS.2255, Aeromonas_bestiarum_S12_bc12__testmultiplegenomes.RAST.CDS.4535, Aeromonas_bestiarum_S12_bc12__testmultiplegenomes.RAST.CDS.2267, Aeromonas_bestiarum_S12_bc12__testmultiplegenomes.RAST.CDS.2343, Aeromonas_bestiarum_S12_bc12__testmultiplegenomes.RAST.CDS.2340, Aeromonas_bestiarum_S12_bc12__testmultiplegenomes.RAST.CDS.2341, Aeromonas_bestiarum_S12_bc12__testmultiplegenomes.RAST.CDS.2338, Aeromonas_bestiarum_S12_bc12__testmultiplegenomes.RAST.CDS.4411